L-serine biosynthesis in Phallusia mammillata

Class: Amino-acid biosynthesis. Proteins placed by automatic annotation (unreviewed entries).

Sub-pathway: L-serine from 3-phospho-D-glycerate
Step 1 of 3: phosphoglycerate dehydrogenase (EC 1.1.1.95). Genes: Phgdh (A0A6F9DN29)
  (2R)-3-phosphoglycerate + NAD(+) = 3-phosphooxypyruvate + NADH + H(+) [RHEA:12641]
Step 2 of 3: phosphoserine transaminase (EC 2.6.1.52). Genes: Slc1a4 (A0A6F9DRR3)
  O-phospho-L-serine + 2-oxoglutarate = 3-phosphooxypyruvate + L-glutamate [RHEA:14329]
  4-(phosphooxy)-L-threonine + 2-oxoglutarate = (R)-3-hydroxy-2-oxo-4-phosphooxybutanoate + L-glutamate [RHEA:16573]
